GDP-L-fucose biosynthesis via de novo pathway in Furnarius figulus

Class: Nucleotide-sugar biosynthesis. Proteins placed by automatic annotation (unreviewed entries).

Sub-pathway: GDP-L-fucose from GDP-alpha-D-mannose
Step 2 of 2: GDP-L-fucose synthase (EC 1.1.1.271). Genes: Tsta3 (FURFIG_R11753, A0A7K5BK08)
  GDP-beta-L-fucose + NADP(+) = GDP-4-dehydro-alpha-D-rhamnose + NADPH + H(+) [RHEA:18885]
